Pathway: Ascorbate and aldarate metabolism - Streptomyces coralus
KEGG pathway scoa00053
Organism: Streptomyces coralus (Prokaryotes > Bacteria > Actinomycetota > Streptomyces)
Derived from the reference map by orthology, which does not show that the pathway is active here.
Class: Metabolism > Carbohydrate metabolism

Reactions:
* UDP-glucose => UDP-glucuronate. UDP-glucose + H2O + 2 NAD+ <=> UDP-glucuronate + 2 NADH + 2 H+ (R00286, EC 1.1.1.22). Catalysed by UDPglucose 6-dehydrogenase: QU709_04380, QU709_25720.
* beta-D-Glucuronoside => D-Glucuronate. H2O + beta-D-Glucuronoside <=> D-Glucuronate + Alcohol (R01478, EC 3.2.1.31). Catalysed by beta-glucuronidase: uidA (QU709_44775).
* L-Gulonate <=> L-Gulono-1,4-lactone. L-Gulono-1,4-lactone + H2O <=> L-Gulonate (R02933, EC 3.1.1.17). Catalysed by gluconolactonase: QU709_12530.
* L-Galactose => L-Galactono-1,4-lactone. L-Galactose + NAD+ <=> L-Galactono-1,4-lactone + NADH + H+ (R07675, EC 1.1.1.122). Catalysed by D-threo-aldose 1-dehydrogenase: QU709_03555.
* D-Glucuronolactone <=> D-Glucarate. D-Glucuronolactone + NAD+ + 2 H2O <=> D-Glucarate + NADH + H+ (R02957, EC 1.2.1.3). Catalysed by aldehyde dehydrogenase (NAD+): QU709_05235, QU709_15190, QU709_18265, QU709_30915, QU709_34885, QU709_37620, QU709_43010, QU709_44495, QU709_45430.
* D-Glucarate <=> 5-Dehydro-4-deoxy-D-glucarate. D-Glucarate <=> 5-Dehydro-4-deoxy-D-glucarate + H2O (R02752, EC 4.2.1.40). Catalysed by glucarate dehydratase: QU709_28750, QU709_39535, QU709_40495.
* 5-Dehydro-4-deoxy-D-glucarate <=> 2,5-Dioxopentanoate. 5-Dehydro-4-deoxy-D-glucarate <=> 2,5-Dioxopentanoate + H2O + CO2 (R02279, EC 4.2.1.41). Catalysed by 5-dehydro-4-deoxyglucarate dehydratase: QU709_28745, QU709_33640, QU709_39540.
* 2,5-Dioxopentanoate <=> 2-Oxoglutarate. 2,5-Dioxopentanoate + NADP+ + H2O <=> 2-Oxoglutarate + NADPH + H+ (R00264, EC 1.2.1.3). Catalysed by aldehyde dehydrogenase (NAD+): QU709_05235, QU709_15190, QU709_18265, QU709_30915, QU709_34885, QU709_37620, QU709_43010, QU709_44495, QU709_45430.
* D-Glucarate <=> 2-Dehydro-3-deoxy-D-glucarate. D-Glucarate <=> 2-Dehydro-3-deoxy-D-glucarate + H2O (R08056, EC 4.2.1.40). Catalysed by glucarate dehydratase: QU709_28750, QU709_39535, QU709_40495.
* D-Galacturonate => D-Galactaro-1,5-lactone. D-Galacturonate + NAD+ <=> D-Galactaro-1,5-lactone + NADH + H+ (R10841, EC 1.1.1.203). Catalysed by uronate dehydrogenase: QU709_33635.
